Organism: Microvirgula aerodenitrificans BE2.4, genome GCF_003051865.1 (Betaproteobacteria); 6 of 8 orthologous groups of one pathway present.

- CysN, Sulfate adenylyltransferase large subunit (COG2895; EC 2.7.7.4): DAI18_RS15800 (WP_028500160.1, 483 aa)
  sulfate + ATP + H(+) = adenosine 5'-phosphosulfate + diphosphate
- CysH, Phosphoadenylyl sulfate (PAPS) reductase (COG0175; EC 1.8.4.8): DAI18_RS09975 (WP_107889352.1, 232 aa), DAI18_RS15795 (WP_028500159.1, 304 aa)
  [thioredoxin]-disulfide + sulfite + adenosine 3',5'-bisphosphate + 2 H(+) = [thioredoxin]-dithiol + 3'-phosphoadenylyl sulfate
- CysJ, Sulfite reductase alpha subunit (flavoprotein) (COG0369; EC 1.8.1.2): DAI18_RS06580 (WP_199905541.1, 597 aa), DAI18_RS19645 (WP_199905540.1, 254 aa)
  hydrogen sulfide + 3 NADP(+) + 3 H2O = sulfite + 3 NADPH + 4 H(+)
- CysI, Sulfite reductase beta subunit (hemoprotein) (COG0155; EC 1.8.1.2): DAI18_RS09970 (WP_107889351.1, 556 aa)
  hydrogen sulfide + 3 NADP(+) + 3 H2O = sulfite + 3 NADPH + 4 H(+)
- CysE, Serine acetyltransferase (COG1045; EC 2.3.1.30): DAI18_RS05965 (WP_028498619.1, 260 aa), DAI18_RS09495 (WP_028499513.1, 245 aa), DAI18_RS12550 (WP_107889577.1, 324 aa)
  L-serine + acetyl-CoA = O-acetyl-L-serine + CoA
- CysK, Cysteine synthase (COG0031; EC 2.5.1.47): DAI18_RS03620 (WP_276527369.1, 232 aa), DAI18_RS10920 (WP_028497730.1, 310 aa), DAI18_RS11885 (WP_107889512.1, 299 aa), DAI18_RS20490 (WP_276527365.1, 139 aa)
  O-acetyl-L-serine + hydrogen sulfide = L-cysteine + acetate
Not found in this genome: MET3 (COG2046), CysC (COG0529)

Pathway or system: Cysteine biosynthesis.
